MapMan bin: Protein biosynthesis > ribosome biogenesis > large ribosomal subunit (LSU) > LSU processome > pre-60S ribosomal subunit nuclear export > NOC export complexes > component NOC2
Species: Ananas comosus
Database: MapMan bin assignment (PLAZA 5.0)
Identifier: 17.1.2.2.2.1.2
Parent bin: Protein biosynthesis > ribosome biogenesis > large ribosomal subunit (LSU) > LSU processome > pre-60S ribosomal subunit nuclear export > NOC export complexes

Genes assigned to this bin (2):
- Aco007654
- LOC109715584 (nucleolar complex protein 2 homolog)
